UDP-alpha-D-xylose biosynthesis in Fusarium circinatum

Class: Nucleotide-sugar biosynthesis. Proteins placed by automatic annotation (unreviewed entries).

Sub-pathway: UDP-alpha-D-xylose from UDP-alpha-D-glucuronate
Step 1 of 1: UDP-glucuronate decarboxylase (EC 4.1.1.35). Genes: FCIRC_8343 (A0A8H5TI57)
  UDP-alpha-D-glucuronate + H(+) = UDP-alpha-D-xylose + CO2 [RHEA:23916]
